LPS core biosynthesis in Paludibacterium purpuratum

Class: Bacterial outer membrane biogenesis. Proteins placed by automatic annotation (unreviewed entries).

Member: lipid IVA 3-deoxy-D-manno-octulosonic acid transferase (EC 2.4.99.12). Genes: DFP86_11644 (A0A4R7B025)
  lipid IVA (E. coli) + CMP-3-deoxy-beta-D-manno-octulosonate = alpha-Kdo-(2->6)-lipid IVA (E. coli) + CMP + H(+) [RHEA:28066]
